A KEGG organism pathway
Organism: Streptomyces chartreusis (Prokaryotes > Bacteria > Actinomycetota > Streptomyces)
Projected from a reference pathway through KEGG orthologs, so not all of it need apply to this organism.

[Reactions]
* 2-Oxo-2,3-dihydrofuran-5-acetate => 3-Oxoadipate. 2-Oxo-2,3-dihydrofuran-5-acetate + H2O <=> 3-Oxoadipate (R02991, EC 3.1.1.24). Catalysed by 3-oxoadipate enol-lactonase: CP983_41450, CP983_02315, CP983_21010, CP983_24325; 3-oxoadipate enol-lactonase / 4-carboxymuconolactone decarboxylase: pcaD (CP983_06815), pcaC (CP983_08660).
* Cyclohexane-1-carboxylate => trans-4-Hydroxycyclohexanecarboxylate. Cyclohexane-1-carboxylate + 2 Reduced ferredoxin + Oxygen + 2 H+ <=> trans-4-Hydroxycyclohexanecarboxylate + 2 Oxidized ferredoxin + H2O (R13327, EC 1.14.15.40). Catalysed by 3-phenylpropionate/trans-cinnamate dioxygenase ferredoxin reductase component: CP983_31755, CP983_39645, CP983_04485, CP983_05190, CP983_29560.
* 2-Hydroxy-2,4-pentadienoate => 4-Hydroxy-2-oxopentanoate. 2-Hydroxy-2,4-pentadienoate + H2O <=> 4-Hydroxy-2-oxopentanoate (R02601, EC 4.2.1.80). Catalysed by 2-keto-4-pentenoate hydratase: CP983_10650.
* 4-Hydroxy-2-oxopentanoate => Acetaldehyde + Pyruvate. Acetaldehyde + Pyruvate <=> 4-Hydroxy-2-oxopentanoate (R00750, EC 4.1.3.39). Catalysed by 4-hydroxy 2-oxovalerate aldolase: dmpG (CP983_10660).
* Acetaldehyde <=> Acetyl-CoA. Acetaldehyde + CoA + NAD+ <=> Acetyl-CoA + NADH + H+ (R00228, EC 1.2.1.10). Catalysed by acetaldehyde dehydrogenase: CP983_10655.
* 2-Hydroxymuconate semialdehyde => 2-Hydroxymuconate. 2-Hydroxymuconate semialdehyde + NAD+ + H2O <=> 2-Hydroxymuconate + NADH + H+ (R02762, EC 1.2.1.85). Catalysed by aminomuconate-semialdehyde/2-hydroxymuconate-6-semialdehyde dehydrogenase: CP983_05180.
* Benzene-1,2,4-triol => 3-Hydroxy-cis,cis-muconate. Benzene-1,2,4-triol + Oxygen <=> 3-Hydroxy-cis,cis-muconate (R04061, EC 1.13.11.37). Catalysed by hydroxyquinol 1,2-dioxygenase: CP983_03985.
* 2-Maleylacetate => 3-Oxoadipate. 3-Oxoadipate + NAD+ <=> 2-Maleylacetate + NADH + H+ (R02988, EC 1.3.1.32). Catalysed by maleylacetate reductase: CP983_03990.
* 3-Oxoadipyl-CoA => Succinyl-CoA + Acetyl-CoA. Succinyl-CoA + Acetyl-CoA <=> CoA + 3-Oxoadipyl-CoA (R00829, EC 2.3.1.16). Catalysed by acetyl-CoA acyltransferase: CP983_36710, CP983_10385.
* 2-Maleylacetate => 3-Oxoadipate. 3-Oxoadipate + NADP+ <=> 2-Maleylacetate + NADPH + H+ (R02989, EC 1.3.1.32). Catalysed by maleylacetate reductase: CP983_03990.
* 3,4-Dihydroxybenzoate => 3-Carboxy-cis,cis-muconate. 3,4-Dihydroxybenzoate + Oxygen <=> 3-Carboxy-cis,cis-muconate (R01631, EC 1.13.11.3). Catalysed by protocatechuate 3,4-dioxygenase, alpha subunit: pcaG (CP983_06805); protocatechuate 3,4-dioxygenase, beta subunit: pcaH (CP983_06800).
* 3-Carboxy-cis,cis-muconate => 2-Carboxy-2,5-dihydro-5-oxofuran-2-acetate. 2-Carboxy-2,5-dihydro-5-oxofuran-2-acetate <=> 3-Carboxy-cis,cis-muconate (R03307, EC 5.5.1.2). Catalysed by 3-carboxy-cis,cis-muconate cycloisomerase: pcaB (CP983_06810).
* 2-Carboxy-2,5-dihydro-5-oxofuran-2-acetate <=> 2-Oxo-2,3-dihydrofuran-5-acetate. 2-Carboxy-2,5-dihydro-5-oxofuran-2-acetate <=> 2-Oxo-2,3-dihydrofuran-5-acetate + CO2 (R03470, EC 4.1.1.44). Catalysed by 3-oxoadipate enol-lactonase / 4-carboxymuconolactone decarboxylase: pcaD, pcaC.
* Parapyruvate => Pyruvate. Parapyruvate <=> 2 Pyruvate (R00008, EC 4.1.3.17). Catalysed by 4-hydroxy-4-methyl-2-oxoglutarate aldolase: CP983_05330.
* 4-Hydroxybenzoate <=> 3,4-Dihydroxybenzoate. 4-Hydroxybenzoate + Oxygen + NADPH + H+ <=> 3,4-Dihydroxybenzoate + NADP+ + H2O (R01298, EC 1.14.13.2). Catalysed by p-hydroxybenzoate 3-monooxygenase: CP983_36800, CP983_03860, CP983_20365, CP983_25740.
* 3-Hydroxypimeloyl-CoA => 3-Oxopimeloyl-CoA. 3-Hydroxypimeloyl-CoA + NAD+ <=> 3-Oxopimeloyl-CoA + NADH + H+ (R05305, EC 1.1.1.35). Catalysed by 3-hydroxyacyl-CoA dehydrogenase / enoyl-CoA hydratase / 3-hydroxybutyryl-CoA epimerase: CP983_06610.
* 3-Oxopimeloyl-CoA => Glutaryl-CoA. 3-Oxopimeloyl-CoA + CoA <=> Glutaryl-CoA + Acetyl-CoA (R05586, EC 2.3.1.16). Catalysed by acetyl-CoA acyltransferase: CP983_36710, CP983_10385.
* Glutaryl-CoA => Crotonoyl-CoA. Glutaryl-CoA + Electron-transferring flavoprotein <=> Crotonoyl-CoA + Reduced electron-transferring flavoprotein + CO2 (R02488, EC 1.3.8.6). Catalysed by glutaryl-CoA dehydrogenase: CP983_34120.
* Crotonoyl-CoA => (S)-3-Hydroxybutanoyl-CoA. (S)-3-Hydroxybutanoyl-CoA <=> Crotonoyl-CoA + H2O (R03026, EC 4.2.1.17). Catalysed by enoyl-CoA hydratase: CP983_13390; 3-hydroxyacyl-CoA dehydrogenase / enoyl-CoA hydratase / 3-hydroxybutyryl-CoA epimerase: CP983_06610.
* (S)-3-Hydroxybutanoyl-CoA => Acetoacetyl-CoA. (S)-3-Hydroxybutanoyl-CoA + NADP+ <=> Acetoacetyl-CoA + NADPH + H+ (R01976, EC 1.1.1.157). Catalysed by 3-hydroxybutyryl-CoA dehydrogenase: CP983_35105, CP983_39900, CP983_08240, CP983_08510, CP983_13830, CP983_21280.
* Acetoacetyl-CoA => Acetyl-CoA. 2 Acetyl-CoA <=> CoA + Acetoacetyl-CoA (R00238, EC 2.3.1.16, 2.3.1.9). Catalysed by acetyl-CoA C-acetyltransferase: CP983_32235, CP983_40490, CP983_06615, CP983_13760, CP983_18195, CP983_25765, CP983_30405; acetyl-CoA acyltransferase: CP983_36710, CP983_10385.
* (1E)-4-Oxobut-1-ene-1,2,4-tricarboxylate => 4-Carboxy-4-hydroxy-2-oxoadipate. 4-Carboxy-4-hydroxy-2-oxoadipate <=> (1E)-4-Oxobut-1-ene-1,2,4-tricarboxylate + H2O (R04478, EC 4.2.1.83). Catalysed by 4-oxalomesaconate hydratase: CP983_05335.
* 4-Carboxy-4-hydroxy-2-oxoadipate <=> Oxaloacetate + Pyruvate (R00350, EC 4.1.3.17). Catalysed by 4-hydroxy-4-methyl-2-oxoglutarate aldolase: CP983_05330.
* (1E)-4-Oxobut-1-ene-1,2,4-tricarboxylate <=> (1E,3E)-4-Hydroxybuta-1,3-diene-1,2,4-tricarboxylate (R07839, EC 5.3.2.8). Catalysed by 4-oxalomesaconate tautomerase: CP983_05325.

Name of this pathway: Benzoate degradation - Streptomyces chartreusis
KEGG pathway scha00362
Class: Metabolism > Xenobiotics biodegradation and metabolism
